MapMan bin: Protein homeostasis > ubiquitin-proteasome system > N-degron pathways > Pro/N-degron pathway > GID ubiquitination complex > ubiquitin ligase component GID2
Species: Carpinus fangiana
Database: MapMan bin assignment (PLAZA 5.0)
Identifier: 19.2.1.3.1.2
Parent bin: Protein homeostasis > ubiquitin-proteasome system > N-degron pathways > Pro/N-degron pathway > GID ubiquitination complex

Genes assigned to this bin (3):
- Cfa004772
- Cfa006819
- Cfa026192
